# Cell wall organisation > pectin > rhamnogalacturonan I > biosynthesis > beta-1,4-galactosyltransferase

Organism: Aquilegia oxysepala
Source: MapMan bin assignment (PLAZA 5.0)

Genes assigned to this bin (2):
- Aqoxy1G01359
- Aqoxy5G00942

Identifier: 21.3.2.1.3
Parent bin: Cell wall organisation > pectin > rhamnogalacturonan I > biosynthesis
